Fatty acid biosynthesis in unclassified Ruminococcaceae (metagenomic species pangenome msp_1267)
Subsystem of Gut microbiome atlas model msp_1267, a genome-scale metabolic model of unclassified Ruminococcaceae (metagenomic species pangenome msp_1267). It holds 18 reactions.
The model file names no subsystems; reactions are grouped by the subsystem or pathway that their identifiers have in BiGG, VMH, KEGG or MetaCyc, so a group may be only a fragment of its pathway.

1. Acetyl-CoA:carbon-dioxide ligase (ADP-forming) (rxn00533), EC 6.4.1.2
   ATP + Acetyl-CoA + H2CO3 <=> ADP + Phosphate + H+ + Malonyl-CoA  (cytosol)

2. Palmitate:CoA ligase (AMP-forming) (rxn00947), EC 6.2.1.3
   ATP + CoA + H+ + Palmitate => PPi + AMP + Palmitoyl-CoA  (cytosol)

3. Butyryl-[acyl-carrier protein]:malonyl-CoA (rxn05322), EC 1.3.1.9, 2.3.1.86
   NADH + H+ + But-2-enoyl-[acyl-carrier protein] => NAD + Butyryl-ACP  (cytosol)

4. Tetradecanoyl-[acyl-carrier protein]:malonyl-CoA (rxn05323), EC 1.3.1.9, 2.3.1.86
   NADH + H+ + (2E)-Tetradecenoyl-[acp] => NAD + Myristoyl-ACP  (cytosol)

5. Dodecanoyl-[acyl-carrier protein]:malonyl-CoA (rxn05324), EC 1.3.1.9, 2.3.1.86
   NADH + H+ + (2E)-Dodecenoyl-[acp] => NAD + Dodecanoyl-ACP  (cytosol)

6. Octanoyl-[acyl-carrier protein]:malonyl-CoA (rxn05325), EC 1.3.1.9, 2.3.1.86
   NADH + H+ + (2E)-Octenoyl-[acp] => NAD + Octanoyl-ACP  (cytosol)

7. Hexanoyl-[acyl-carrier protein]:malonyl-CoA (rxn05326), EC 1.3.1.9, 2.3.1.86
   NADH + H+ + (2E)-Hexenoyl-[acp] => NAD + Hexanoyl-ACP  (cytosol)

8. Decanoyl-[acyl-carrier protein]:malonyl-CoA (rxn05327), EC 1.3.1.9, 2.3.1.86
   NADH + H+ + (2E)-Decenoyl-[acp] => NAD + Decanoyl-ACP  (cytosol)

9. Hexadecanoyl-[acyl-carrier protein]:malonyl-CoA (rxn05328), EC 1.3.1.9, 2.3.1.86
   NADH + H+ + (2E)-Hexadecenoyl-[acp] => NAD + hexadecanoyl-acp  (cytosol)

10. (3R)-3-Hydroxypalmitoyl-[acyl-carrier-protein]:NADP+ oxidoreductase (rxn05336), EC 1.1.1.100, 2.3.1.85, 2.3.1.86
   NADPH + H+ + 3-oxohexadecanoyl-acp => NADP + R-3-hydroxypalmitoyl-acyl-carrierprotein-  (cytosol)

11. (3R)-3-Hydroxyhexanoyl-[acyl-carrier-protein]:NADP+ oxidoreductase (rxn05337), EC 1.1.1.100, 2.3.1.85, 2.3.1.86
   NADPH + H+ + 3-Oxohexanoyl-[acp] => NADP + D-3-Hydroxyhexanoyl-[acp]  (cytosol)

12. (3R)-3-Hydroxydecanoyl-[acyl-carrier-protein]:NADP+ oxidoreductase (rxn05338), EC 1.1.1.100, 2.3.1.85, 2.3.1.86
   NADPH + H+ + 3-oxodecanoyl-acp => NADP + (R)-3-Hydroxydecanoyl-[acyl-carrier protein]  (cytosol)

13. (3R)-3-Hydroxybutanoyl-[acyl-carrier protein]:NADP+ oxidoreductase (rxn05339), EC 1.1.1.100, 2.3.1.85, 2.3.1.86
   NADP + (R)-3-Hydroxybutanoyl-[acyl-carrier protein] <=> NADPH + H+ + Acetoacetyl-ACP  (cytosol)

14. (3R)-3-Hydroxydodecanoyl-[acyl-carrier-protein]:NADP+ oxidoreductase (rxn05340), EC 1.1.1.100, 2.3.1.85, 2.3.1.86
   NADPH + H+ + 3-oxododecanoyl-acp => NADP + D-3-Hydroxydodecanoyl-[acp]  (cytosol)

15. (3R)-3-Hydroxyoctanoyl-[acyl-carrier-protein]:NADP+ oxidoreductase (rxn05341), EC 1.1.1.100, 2.3.1.85, 2.3.1.86
   NADPH + H+ + 3-oxooctanoyl-acp => NADP + (R)-3-Hydroxyoctanoyl-[acyl-carrier protein]  (cytosol)

16. (3R)-3-Hydroxytetradecanoyl-[acyl-carrier-protein]:NADP+ (rxn05342), EC 1.1.1.100, 2.3.1.85, 2.3.1.86
   NADPH + H+ + 3-oxotetradecanoyl-acp => NADP + HMA  (cytosol)

17. 3oxoacyl-acp reductase (c18:0) (rxn07577), EC 1.1.1.100
   NADPH + H+ + 3-Oxostearoyl-[acp] => NADP + 3-Hydroxystearoyl-[acp]  (cytosol)

18. rxn07579, EC 1.3.1.-
   NADH + H+ + (2E)-Octadecenoyl-[acp] => NAD + Stearoyl-[acyl-carrier protein]  (cytosol)